RNA processing > pre-mRNA splicing > spliceosome-associated non-snRNP MOS4-associated complex (MAC) > associated components > component Prp17
Magnolia biondii, MapMan bin assignment (PLAZA 5.0)

Identifier: 16.2.5.2.11
Parent bin: RNA processing > pre-mRNA splicing > spliceosome-associated non-snRNP MOS4-associated complex (MAC) > associated components

Genes assigned to this bin (2):
- MBI03_g10297_MAGBIO
- MBI04_g22061_MAGBIO
